Peptidoglycan biosynthesis - Bacillus licheniformis ATCC 14580
KEGG pathway bli00550
Organism: Bacillus licheniformis ATCC 14580 (Prokaryotes > Bacteria > Bacilli > Bacillus)
Genes are placed on KEGG's reference pathway by orthology. The organism may not use every step.
Class: Metabolism > Glycan biosynthesis and metabolism

## Reactions
* UDP-N-acetyl-alpha-D-glucosamine => UDP-N-acetyl-3-(1-carboxyvinyl)-D-glucosamine. Phosphoenolpyruvate + UDP-N-acetyl-alpha-D-glucosamine <=> UDP-N-acetyl-3-(1-carboxyvinyl)-D-glucosamine + Orthophosphate (R00660, EC 2.5.1.7). Catalysed by UDP-N-acetylglucosamine 1-carboxyvinyltransferase: murAA (BL04004), murAB (BL03971).
* UDP-N-acetyl-3-(1-carboxyvinyl)-D-glucosamine => UDP-N-acetylmuramate. UDP-N-acetylmuramate + NAD+ <=> UDP-N-acetyl-3-(1-carboxyvinyl)-D-glucosamine + NADH + H+ (R03191, EC 1.3.1.98). Catalysed by UDP-N-acetylmuramate dehydrogenase: murB (BL02244).
* UDP-N-acetylmuramate => UDP-N-acetylmuramoyl-L-alanine. ATP + UDP-N-acetylmuramate + L-Alanine <=> ADP + Orthophosphate + UDP-N-acetylmuramoyl-L-alanine (R03193, EC 6.3.2.8). Catalysed by UDP-N-acetylmuramate--alanine ligase: murC (BL00050).
* UDP-N-acetylmuramoyl-L-alanine => UDP-N-acetylmuramoyl-L-alanyl-D-glutamate. ATP + UDP-N-acetylmuramoyl-L-alanine + D-Glutamate <=> ADP + Orthophosphate + UDP-N-acetylmuramoyl-L-alanyl-D-glutamate (R02783, EC 6.3.2.9). Catalysed by UDP-N-acetylmuramoylalanine--D-glutamate ligase: murD (BL02241).
* UDP-N-acetylmuramoyl-L-alanyl-gamma-D-glutamyl-L-lysine + D-Alanyl-D-alanine => UDPMurNAc(oyl-L-Ala-D-gamma-Glu-L-Lys-D-Ala-D-Ala). ATP + UDP-N-acetylmuramoyl-L-alanyl-gamma-D-glutamyl-L-lysine + D-Alanyl-D-alanine <=> ADP + Orthophosphate + UDPMurNAc(oyl-L-Ala-D-gamma-Glu-L-Lys-D-Ala-D-Ala) (R04573, EC 6.3.2.10). Catalysed by UDP-N-acetylmuramoyl-tripeptide--D-alanyl-D-alanine ligase: murF (BL02194).
* UDPMurNAc(oyl-L-Ala-D-gamma-Glu-L-Lys-D-Ala-D-Ala) + di-trans,poly-cis-Undecaprenyl phosphate => MurAc(oyl-L-Ala-D-gamma-Glu-L-Lys-D-Ala-D-Ala)-diphospho-undecaprenol. UDPMurNAc(oyl-L-Ala-D-gamma-Glu-L-Lys-D-Ala-D-Ala) + di-trans,poly-cis-Undecaprenyl phosphate <=> UMP + MurAc(oyl-L-Ala-D-gamma-Glu-L-Lys-D-Ala-D-Ala)-diphospho-undecaprenol (R05629, EC 2.7.8.13). Catalysed by phospho-N-acetylmuramoyl-pentapeptide-transferase: mraY (BL02240).
* MurAc(oyl-L-Ala-D-gamma-Glu-L-Lys-D-Ala-D-Ala)-diphospho-undecaprenol => Undecaprenyl-diphospho-N-acetylmuramoyl-(N-acetylglucosamine)-L-alanyl-gamma-D-glutamyl-L-lysyl-D-alanyl-D-alanine. MurAc(oyl-L-Ala-D-gamma-Glu-L-Lys-D-Ala-D-Ala)-diphospho-undecaprenol + UDP-N-acetyl-alpha-D-glucosamine <=> Undecaprenyl-diphospho-N-acetylmuramoyl-(N-acetylglucosamine)-L-alanyl-gamma-D-glutamyl-L-lysyl-D-alanyl-D-alanine + UDP (R05662, EC 2.4.1.227). Catalysed by UDP-N-acetylglucosamine--N-acetylmuramyl-(pentapeptide) pyrophosphoryl-undecaprenol N-acetylglucosamine transferase: murG (BL02243).
* UDP-N-acetylmuramoyl-L-alanyl-D-glutamate => UDP-N-acetylmuramoyl-L-alanyl-gamma-D-glutamyl-meso-2,6-diaminopimelate. ATP + UDP-N-acetylmuramoyl-L-alanyl-D-glutamate + meso-2,6-Diaminoheptanedioate <=> ADP + Orthophosphate + UDP-N-acetylmuramoyl-L-alanyl-gamma-D-glutamyl-meso-2,6-diaminopimelate (R02788, EC 6.3.2.13). Catalysed by UDP-N-acetylmuramoyl-L-alanyl-D-glutamate--2,6-diaminopimelate ligase: murE (BL02239).
* UDP-N-acetylmuramoyl-L-alanyl-gamma-D-glutamyl-meso-2,6-diaminopimelate + D-Alanyl-D-alanine => UDP-N-acetylmuramoyl-L-alanyl-D-glutamyl-6-carboxy-L-lysyl-D-alanyl-D-alanine. ATP + UDP-N-acetylmuramoyl-L-alanyl-gamma-D-glutamyl-meso-2,6-diaminopimelate + D-Alanyl-D-alanine <=> ADP + Orthophosphate + UDP-N-acetylmuramoyl-L-alanyl-D-glutamyl-6-carboxy-L-lysyl-D-alanyl-D-alanine (R04617, EC 6.3.2.10). Catalysed by UDP-N-acetylmuramoyl-tripeptide--D-alanyl-D-alanine ligase: murF.
* UDP-N-acetylmuramoyl-L-alanyl-D-glutamyl-6-carboxy-L-lysyl-D-alanyl-D-alanine + di-trans,poly-cis-Undecaprenyl phosphate => Undecaprenyl-diphospho-N-acetylmuramoyl-L-alanyl-D-glutamyl-meso-2,6-diaminopimeloyl-D-alanyl-D-alanine. UDP-N-acetylmuramoyl-L-alanyl-D-glutamyl-6-carboxy-L-lysyl-D-alanyl-D-alanine + di-trans,poly-cis-Undecaprenyl phosphate <=> UMP + Undecaprenyl-diphospho-N-acetylmuramoyl-L-alanyl-D-glutamyl-meso-2,6-diaminopimeloyl-D-alanyl-D-alanine (R05630, EC 2.7.8.13). Catalysed by phospho-N-acetylmuramoyl-pentapeptide-transferase: mraY.
* Undecaprenyl-diphospho-N-acetylmuramoyl-L-alanyl-D-glutamyl-meso-2,6-diaminopimeloyl-D-alanyl-D-alanine => Undecaprenyl-diphospho-N-acetylmuramoyl-(N-acetylglucosamine)-L-alanyl-D-glutamyl-meso-2,6-diaminopimeloyl-D-alanyl-D-alanine. Undecaprenyl-diphospho-N-acetylmuramoyl-L-alanyl-D-glutamyl-meso-2,6-diaminopimeloyl-D-alanyl-D-alanine + UDP-N-acetyl-alpha-D-glucosamine <=> Undecaprenyl-diphospho-N-acetylmuramoyl-(N-acetylglucosamine)-L-alanyl-D-glutamyl-meso-2,6-diaminopimeloyl-D-alanyl-D-alanine + UDP (R05032, EC 2.4.1.227). Catalysed by UDP-N-acetylglucosamine--N-acetylmuramyl-(pentapeptide) pyrophosphoryl-undecaprenol N-acetylglucosamine transferase: murG.
* UDP-N-acetyl-3-(1-carboxyvinyl)-D-glucosamine => UDP-N-acetylmuramate. UDP-N-acetylmuramate + NADP+ <=> UDP-N-acetyl-3-(1-carboxyvinyl)-D-glucosamine + NADPH + H+ (R03192, EC 1.3.1.98). Catalysed by UDP-N-acetylmuramate dehydrogenase: murB.
* D-Alanine <=> D-Alanyl-D-alanine. ATP + 2 D-Alanine <=> ADP + Orthophosphate + D-Alanyl-D-alanine (R01150, EC 6.3.2.4). Catalysed by D-alanine-D-alanine ligase: ddl (BL02193).
* di-trans,poly-cis-Undecaprenol => di-trans,poly-cis-Undecaprenyl phosphate. ATP + di-trans,poly-cis-Undecaprenol <=> ADP + di-trans,poly-cis-Undecaprenyl phosphate (R05626, EC 2.7.1.66). Catalysed by undecaprenol kinase: dgkA (BL03672).
* trans,trans-Farnesyl diphosphate => di-trans,poly-cis-Undecaprenyl diphosphate. trans,trans-Farnesyl diphosphate + 8 Isopentenyl diphosphate <=> di-trans,poly-cis-Undecaprenyl diphosphate + 8 Diphosphate (R06447, EC 2.5.1.31). Catalysed by undecaprenyl diphosphate synthase: uppS (BL01239).
* di-trans,poly-cis-Undecaprenyl diphosphate => di-trans,poly-cis-Undecaprenyl phosphate. di-trans,poly-cis-Undecaprenyl diphosphate + H2O <=> di-trans,poly-cis-Undecaprenyl phosphate + Orthophosphate (R05627, EC 3.6.1.27). Catalysed by undecaprenyl-diphosphatase: yubB (BL02576), upkA (BL03255); undecaprenyl-diphosphatase: BL00058, bcrC (BL02453).

## Other genes on the map
* ponA (BL02732): penicillin-binding proteins,Glycosyl Transferase Family 51 [K05366; EC 2.4.99.28, 3.4.16.4]
* pbpF (BL01071): penicillin-binding protein,putative glycosyl transferase family 51 [K12555; EC 2.4.99.28, 3.4.16.4]
* pbpD (BL02536): penicillin-binding protein/Glycosyl Transferase Family 51 [K18770; EC 2.4.99.28, 3.4.16.4]
* ywhE (BL03962): Penicillin-binding protein, Glycosyl Transferase Family 51 [K21464; EC 2.4.99.28, 3.4.16.4]
* pbpB (BL02236): penicillin-binding protein 2B [K08724]
* spoVD (BL02237): penicillin-binding protein [K08384]
* pbpA (BL03709): penicillin-binding protein 2A [K21465]
* pbpH (BL03575): Penicillin-binding Protein dimerisation domain [K21466]
* dacF (BL00775): penicilin binding protein (putative D-alanyl-D-alanine carboxypeptidase) [K07258; EC 3.4.16.4]
* dacA (BL02352): D-alanyl-D-alanine carboxypeptidase (penicillin-binding protein 5) [K07258; EC 3.4.16.4]
* dacB (BL01881): D-alanyl-D-alanine carboxypeptidase (penicillin-binding protein 5*) [K07258; EC 3.4.16.4]
* dacC (BL01997): penicillin-binding protein (D-alanyl-D-alanine carboxypeptidase) [K07259; EC 3.4.16.4, 3.4.21.-]
* ybbE (BL02717): putative beta-lactamase YbbE [K21469; EC 3.4.16.4]
* yodJ (BL01438): putative carboxypeptidase [K07260; EC 3.4.17.14]
